Adenosylcobalamin biosynthesis in Actinomadura montaniterrae

Class: Cofactor biosynthesis. Proteins placed by automatic annotation (unreviewed entries).

Sub-pathway: cob(II)yrinate a,c-diamide from precorrin-2 (aerobic route)
Step 9 of 10: hydrogenobyrinic acid a,c-diamide synthase (glutamine-hydrolyzing) (EC 6.3.5.9). Genes: cobB (F9B16_19140, A0A6L3VXK3)
  hydrogenobyrinate + 2 L-glutamine + 2 ATP + 2 H2O = hydrogenobyrinate a,c-diamide + 2 L-glutamate + 2 ADP + 2 phosphate + 2 H(+) [RHEA:12544]

Sub-pathway: cob(II)yrinate a,c-diamide from sirohydrochlorin (anaerobic route)
Step 6 of 10: cobalt-precorrin-5B (C(1))-methyltransferase (EC 2.1.1.195). Genes: cbiD (F9B16_35890, A0A6L3VI32)
  Co-precorrin-5B + S-adenosyl-L-methionine = Co-precorrin-6A + S-adenosyl-L-homocysteine [RHEA:26285]

Sub-pathway: adenosylcobalamin from cob(II)yrinate a,c-diamide
Step 2 of 7: corrinoid adenosyltransferase (EC 2.5.1.17). Genes: F9B16_35290 (A0A6L3VRD5)
  2 cob(II)yrinate a,c diamide + reduced [electron-transfer flavoprotein] + 2 ATP = 2 adenosylcob(III)yrinate a,c-diamide + 2 triphosphate + oxidized [electron-transfer flavoprotein] + 3 H(+) [RHEA:11528]
  2 cob(II)alamin + reduced [electron-transfer flavoprotein] + 2 ATP = 2 adenosylcob(III)alamin + 2 triphosphate + oxidized [electron-transfer flavoprotein] + 3 H(+) [RHEA:28671]
Step 5 of 7: adenosylcobinamide-phosphate guanylyltransferase (EC 2.7.7.62); adenosylcobinamide kinase (EC 2.7.1.156). Genes: F9B16_50350 (A0A6L3VIA4)
  adenosylcob(III)inamide phosphate + GTP + H(+) = adenosylcob(III)inamide-GDP + diphosphate [RHEA:22712]
  adenosylcob(III)inamide + ATP = adenosylcob(III)inamide phosphate + ADP + H(+) [RHEA:15769]
  adenosylcob(III)inamide + GTP = adenosylcob(III)inamide phosphate + GDP + H(+) [RHEA:15765]
Step 7 of 7: adenosylcobinamide-GDP ribazoletransferase (EC 2.7.8.26). Genes: F9B16_50355 (A0A6L3VJB9)
  alpha-ribazole + adenosylcob(III)inamide-GDP = adenosylcob(III)alamin + GMP + H(+) [RHEA:16049]
  alpha-ribazole 5'-phosphate + adenosylcob(III)inamide-GDP = adenosylcob(III)alamin 5'-phosphate + GMP + H(+) [RHEA:23560]

Not placed at a step:
Other members. Genes: F9B16_49825 (A0A6L3VBQ0), cobM (F9B16_35885, A0A6L3VIH1), F9B16_35895 (A0A6L3VKK9), cbiE (F9B16_35880, A0A6L3VLC1), cobJ (F9B16_35900, A0A6L3VN06), F9B16_35905 (A0A6L3VR15), F9B16_19115 (A0A6L3VXK4), cobD (F9B16_07300, A0A6L3VZF8), cobQ (F9B16_07295, A0A6L3W776)
